# Base excision repair - Nakamurella sp. PAMC28650
KEGG pathway naka03410
Organism: Nakamurella sp. PAMC28650 (Prokaryotes > Bacteria > Actinomycetota > Nakamurella)
Derived from the reference map by orthology, which does not show that the pathway is active here.
Class: Genetic Information Processing > Replication and repair

Base excision repair (BER) is the predominant DNA damage repair pathway for the processing of small base lesions, derived from oxidation and alkylation damages. BER is normally defined as DNA repair initiated by lesion-specific DNA glycosylases and completed by either of the two sub-pathways: short-patch BER where only one nucleotide is replaced and long-patch BER where 2-13 nucleotides are replaced. Each sub-pathway of BER relies on the formation of protein complexes that assemble at the site of the DNA lesion and facilitate repair in a coordinated fashion. This process of complex formation appears to provide an increase in specificity and efficiency to the BER pathway, thereby facilitating the maintenance of genome integrity by preventing the accumulation of highly toxic repair intermediates.

## Genes
  xth (H7F38_15455): exodeoxyribonuclease III [K01142; EC 3.1.11.2]
  H7F38_16405: deoxyribonuclease IV [K01151; EC 3.1.21.2]
  H7F38_18200: DNA-3-methyladenine glycosylase I [K01246; EC 3.2.2.20]
  H7F38_18715: DNA-3-methyladenine glycosylase 2 family protein [K01247; EC 3.2.2.21]
  H7F38_22160: DNA-3-methyladenine glycosylase 2 family protein [K01247; EC 3.2.2.21]
  ligA (H7F38_22185): NAD-dependent DNA ligase LigA [K01972; EC 6.5.1.2]
  polA (H7F38_16050): DNA polymerase I [K02335; EC 2.7.7.7]
  H7F38_08985: A/G-specific adenine glycosylase [K03575; EC 3.2.2.31]
  H7F38_21580: uracil-DNA glycosylase [K03648; EC 3.2.2.27]
  H7F38_21350: mismatch-specific DNA-glycosylase [K03649; EC 3.2.2.28]
  H7F38_12190: DNA-3-methyladenine glycosylase [K03652; EC 3.2.2.21]
  H7F38_08785: Fpg/Nei family DNA glycosylase [K05522; EC 3.2.2.-, 4.2.99.18]
  H7F38_17125: Fpg/Nei family DNA glycosylase [K05522; EC 3.2.2.-, 4.2.99.18]
  H7F38_02560: Fpg/Nei family DNA glycosylase [K10563; EC 3.2.2.23, 4.2.99.18]
  mutM (H7F38_20065): bifunctional DNA-formamidopyrimidine glycosylase/DNA-(apurinic or apyrimidinic site) lyase [K10563; EC 3.2.2.23, 4.2.99.18]
  nth (H7F38_07550): endonuclease III [K10773; EC 3.2.2.-, 4.2.99.18]
  H7F38_22925: DNA-3-methyladenine glycosylase 2 family protein [K13529; EC 3.2.2.21]
  H7F38_06410: uracil-DNA glycosylase [K21929; EC 3.2.2.27]
